DNA replication in Alteriqipengyuania lutimaris

Class: Genetic information processing. Proteins placed by automatic annotation (unreviewed entries).

Member: ribonucleoside-diphosphate reductase (EC 1.17.4.1). Genes: DL238_04640 (A0A395LJT1), DL238_04660 (A0A395LJW3)
  a 2'-deoxyribonucleoside 5'-diphosphate + [thioredoxin]-disulfide + H2O = a ribonucleoside 5'-diphosphate + [thioredoxin]-dithiol [RHEA:23252]
